Organism: Acinonyx jubatus. Proteins placed by automatic annotation (unreviewed entries).

Other members. Genes: NAE1 (A0A6I9ZKM8), UBA3 (A0A6J1XRC4)

Pathway: protein neddylation (protein modification) in Acinonyx jubatus.
